Carbohydrate-active enzymes of one genome, by CAZy family (locus or protein name [GenBank protein]).
Glycoside Hydrolases (GH) in 202 proteins; GlycosylTransferases (GT) in 81 proteins; Polysaccharide Lyases (PL) in 17 proteins; Carbohydrate Esterases (CE) in 21 proteins; Carbohydrate-Binding Modules (CBM) in 84 proteins

GH1 (4): CD191_14700 [AWV33761.1]; CD191_22190 [AWV35125.1]; CD191_25685 [AWV35751.1]; CD191_07055 (fragment) [AWV32390.1]
GH2 (10): CD191_15085 [AWV33832.1]; CD191_14480 [AWV33722.1]; CD191_04300 [AWV31895.1]; CD191_06710 [AWV32332.1]; CD191_15310 [AWV33872.1]; CD191_08015 [AWV32565.1]; CD191_17210 [AWV34213.1]; CD191_10845 [AWV33071.1]; CD191_15090 [AWV33833.1]; CD191_08020 [AWV32566.1]
GH3 (7): CD191_13790 [AWV36719.1]; CD191_04070 [AWV31869.1]; CD191_14475 [AWV33721.1]; CD191_24325 [AWV35507.1]; CD191_04240 [AWV31884.1]; CD191_07435 [AWV32459.1]; CD191_18710 [AWV34485.1]
GH4 (4): CD191_01295 [AWV31363.1]; CD191_08540 [AWV32661.1]; CD191_07170 [AWV32412.1]; CD191_15860 [AWV33971.1]
GH5 (1): CD191_03975 [AWV31851.1]
GH5+CBM3 (1): CD191_19740 [AWV34670.1]
GH5+CBM46 (1): CD191_03890 [AWV31838.1]
GH6+CBM3 (1): CD191_19655 [AWV34653.1]
GH8 (1): CD191_14840 [AWV33785.1]
GH8+CBM32 (1): CD191_15605 [AWV33925.1]
GH9 (1): CD191_11175 [AWV33131.1]
GH9+CBM3+CBM3 (1): CD191_23550 [AWV35373.1]
GH10 (1): CD191_25550 [AWV35730.1]
GH10+CBM3+CBM22 (1): CD191_09845 [AWV32895.1]
GH11 (1): CD191_14925 [AWV33802.1]
GH13 (9): CD191_16900 [AWV34154.1]; CD191_08480 [AWV32649.1]; CD191_05310 [AWV32083.1]; CD191_29600 [AWV36426.1]; CD191_09725 [AWV36638.1]; CD191_24440 [AWV35527.1]; CD191_25500 (GtfA) [AWV35721.1]; CD191_28660 [AWV36258.1]; CD191_15370 (TreC) [AWV36742.1]
GH13+CBM25+CBM25 (1): CD191_25350 [AWV35694.1]
GH16 (1): CD191_29615 [AWV36429.1]
GH16+CBM13 (1): CD191_09500 [AWV32834.1]
GH16+CBM56 (1): CD191_29645 [AWV36435.1]
GH18 (3): CD191_26005 [AWV35791.1]; CD191_17780 [AWV34311.1]; CD191_09790 [AWV32884.1]
GH18+CBM5+CBM12 (2): CD191_24395 [AWV35519.1]; CD191_24400 [AWV35520.1]
GH20 (3): CD191_22060 [AWV35100.1]; CD191_17320 [AWV34232.1]; CD191_04690 [AWV31967.1]
GH23 (2): CD191_23015 [AWV35273.1]; CD191_09390 [AWV36629.1]
GH26 (3): CD191_04785 [AWV31986.1]; CD191_04790 [AWV36570.1]; CD191_22620 [AWV35204.1]
GH27 (1): CD191_07575 [AWV36607.1]
GH28 (5): CD191_25625 [AWV35742.1]; CD191_09630 [AWV32856.1]; CD191_09085 [AWV32759.1]; CD191_17540 [AWV34270.1]; CD191_17160 [AWV34205.1]
GH29 (4): CD191_19585 [AWV36813.1]; CD191_10835 [AWV36659.1]; CD191_14655 [AWV33752.1]; CD191_07730 [AWV32510.1]
GH30 (3): CD191_02390 [AWV31563.1]; CD191_10905 [AWV33082.1]; CD191_10965 [AWV33092.1]
GH31 (2): CD191_04375 [AWV31909.1]; CD191_10960 [AWV36662.1]
GH32 (2): CD191_09465 [AWV36631.1]; CD191_07145 [AWV32407.1]
GH35 (2): CD191_17305 [AWV34230.1]; CD191_07735 [AWV32511.1]
GH36 (4): CD191_04305 [AWV31896.1]; CD191_07015 [AWV32382.1]; CD191_22140 [AWV35115.1]; CD191_08990 [AWV32740.1]
GH38 (4): CD191_10775 [AWV36657.1]; CD191_04075 [AWV31870.1]; CD191_10735 [AWV33053.1]; CD191_04090 [AWV31872.1]
GH42 (6): CD191_07630 [AWV32494.1]; CD191_04410 [AWV31916.1]; CD191_26655 [AWV35906.1]; CD191_15140 [AWV33842.1]; CD191_17750 [AWV34306.1]; CD191_04425 [AWV31918.1]
GH43 (9): CD191_07580 [AWV32484.1]; CD191_12655 [AWV33399.1]; CD191_07790 [AWV32522.1]; CD191_10975 [AWV33094.1]; CD191_22100 [AWV35107.1]; CD191_07995 [AWV32561.1]; CD191_07560 [AWV32481.1]; CD191_14845 [AWV33786.1]; CD191_17760 [AWV34307.1]
GH43+CBM35 (1): CD191_08025 [AWV32567.1]
GH43+CBM91 (6): CD191_25555 [AWV35731.1]; CD191_17150 [AWV34203.1]; CD191_15255 [AWV33862.1]; CD191_25620 [AWV35741.1]; CD191_09080 [AWV32758.1]; CD191_14580 [AWV33738.1]
GH46 (1): CD191_18820 [AWV36800.1]
GH48+CBM3 (1): CD191_23545 [AWV36864.1]
GH50 (1): CD191_22095 [AWV35106.1]
GH51 (6): CD191_24615 [AWV35560.1]; CD191_10875 [AWV33077.1]; CD191_07565 [AWV32482.1]; CD191_09545 [AWV32842.1]; CD191_10870 [AWV33076.1]; CD191_07750 [AWV32514.1]
GH52 (1): CD191_17625 [AWV36784.1]
GH53 (1): CD191_20715 [AWV34851.1]
GH65 (4): CD191_21495 [AWV34996.1]; CD191_21490 [AWV34995.1]; CD191_08485 [AWV32650.1]; CD191_28780 (PgmB) [AWV36280.1]
GH67 (1): CD191_25545 [AWV35729.1]
GH68 (1): CD191_09460 [AWV36630.1]
GH73 (1): CD191_13105 [AWV33480.1]
GH74+CBM3 (1): CD191_11325 [AWV33160.1]
GH78 (1): CD191_10865 [AWV33075.1]
GH85 (1): CD191_04040 [AWV31864.1]
GH85+CBM32 (1): CD191_15275 [AWV33866.1]
GH88 (5): CD191_22005 [AWV35092.1]; CD191_17165 [AWV34206.1]; CD191_07695 [AWV32503.1]; CD191_06835 [AWV32350.1]; CD191_14650 [AWV33751.1]
GH92 (1): CD191_15145 [AWV33843.1]
GH93+CBM13 (1): CD191_14755 [AWV33771.1]
GH94 (4): CD191_11685 [AWV33225.1]; CD191_01145 [AWV31337.1]; CD191_24320 [AWV35506.1]; CD191_08355 [AWV32627.1]
GH95 (2): CD191_14610 [AWV33744.1]; CD191_26275 [AWV35837.1]
GH105 (7): CD191_09620 [AWV32854.1]; CD191_09105 [AWV32763.1]; CD191_07675 [AWV36611.1]; CD191_09625 [AWV32855.1]; CD191_01895 [AWV31473.1]; CD191_03685 [AWV31801.1]; CD191_25630 [AWV36896.1]
GH109 (1): CD191_17590 [AWV34278.1]
GH112 (2): CD191_03690 (GnpA) [AWV31802.1]; CD191_21730 (GnpA) [AWV35039.1]
GH113 (2): CD191_16175 [AWV36760.1]; CD191_07935 [AWV32549.1]
GH115 (2): CD191_23435 [AWV36862.1]; CD191_10675 [AWV33044.1]
GH117 (1): CD191_14645 [AWV36731.1]
GH120 (1): CD191_17280 [AWV34225.1]
GH121 (1): CD191_02920 [AWV31661.1]
GH125 (3): CD191_04080 [AWV36562.1]; CD191_17190 [AWV34210.1]; CD191_10765 [AWV33059.1]
GH127 (1): CD191_11665 [AWV33221.1]
GH130 (3): CD191_07925 [AWV32547.1]; CD191_07960 [AWV32554.1]; CD191_19450 [AWV34616.1]
GH136 (1): CD191_15615 [AWV33927.1]
GH146 (1): CD191_02115 [AWV31512.1]
GH154 (3): CD191_06840 [AWV32351.1]; CD191_06825 [AWV32348.1]; CD191_22010 [AWV36842.1]
GH161 (1): CD191_02395 [AWV31564.1]
GH171 (1): CD191_18715 [AWV34486.1]
GT1 (2): CD191_11480 [AWV33186.1]; CD191_21780 [AWV35047.1]
GT2 (33): CD191_24805 [AWV35595.1]; CD191_27510 [AWV36045.1]; CD191_25395 [AWV35701.1]; CD191_27900 [AWV36120.1]; CD191_27905 [AWV36121.1]; CD191_01415 [AWV31386.1]; CD191_24920 (fragment) [AWV35616.1]; CD191_10920 [AWV33085.1]; CD191_24815 [AWV35597.1]; CD191_17770 [AWV34309.1]; CD191_01165 [AWV36522.1]; CD191_02970 [AWV31671.1]; CD191_27465 [AWV36037.1]; CD191_17775 [AWV34310.1]; CD191_28240 [AWV36178.1]; CD191_24130 [AWV35473.1]; CD191_27500 [AWV36043.1]; CD191_08435 [AWV32640.1]; CD191_27470 [AWV36038.1]; CD191_28955 [AWV36313.1]; CD191_24930 [AWV35618.1]; CD191_25385 [AWV35699.1]; CD191_22170 [AWV35121.1]; CD191_04755 [AWV31980.1]; CD191_03275 [AWV31728.1]; CD191_06190 [AWV32240.1]; CD191_27910 (fragment) [AWV36928.1]; CD191_06295 [AWV32260.1]; CD191_04730 [AWV31975.1]; CD191_23500 [AWV35365.1]; CD191_25400 [AWV35702.1]; CD191_01400 [AWV31383.1]; CD191_24925 [AWV35617.1]
GT2+GT2 (1): CD191_15385 [AWV33886.1]
GT4 (17): CD191_24840 [AWV35602.1]; CD191_11495 [AWV33189.1]; CD191_01705 [AWV31440.1]; CD191_10455 [AWV33003.1]; CD191_23495 [AWV35364.1]; CD191_04765 [AWV31982.1]; CD191_24800 [AWV35594.1]; CD191_09575 [AWV32845.1]; CD191_24150 [AWV36871.1]; CD191_24795 [AWV35593.1]; CD191_17465 [AWV34256.1]; CD191_04770 [AWV31983.1]; CD191_10980 [AWV33095.1]; CD191_20205 (BshA) [AWV34758.1]; CD191_01655 [AWV31432.1]; CD191_24140 (fragment) [AWV36870.1]; CD191_04760 [AWV31981.1]
GT4+GT2+GT4 (1): CD191_27520 [AWV36047.1]
GT5 (1): CD191_16420 [AWV34069.1]
GT8 (1): CD191_09505 [AWV32835.1]
GT14 (1): CD191_11605 [AWV33210.1]
GT26 (3): CD191_02180 [AWV31524.1]; CD191_04740 [AWV31977.1]; CD191_28035 (fragment) [AWV36933.1]
GT28 (4): CD191_21855 [AWV35062.1]; CD191_06285 [AWV32258.1]; CD191_04895 [AWV32005.1]; CD191_22840 (MurG) [AWV35241.1]
GT35 (2): CD191_03005 [AWV31678.1]; CD191_04210 [AWV31878.1]
GT51 (4): CD191_16830 [AWV34141.1]; CD191_11985 [AWV33277.1]; CD191_00570 [AWV31249.1]; CD191_27420 [AWV36029.1]
GT108 (1): CD191_01665 [AWV31433.1]
GT119 (5): CD191_22845 [AWV35242.1]; CD191_12035 (FtsW) [AWV33287.1]; CD191_28200 [AWV36172.1]; CD191_19020 [AWV34539.1]; CD191_28195 [AWV36171.1]
GT121 (2): CD191_04735 [AWV31976.1]; CD191_04745 [AWV31978.1]
GTnc (1): CD191_24020 [AWV35454.1]
GTnc+GTnc (1): CD191_01485 [AWV31400.1]
PL1 (1): CD191_12735 [AWV33413.1]
PL1+CBM108 (1): CD191_11740 [AWV33235.1]
PL1+CBM108+CE8 (1): CD191_25615 [AWV35740.1]
PL1+CBM77 (1): CD191_01100 [AWV31328.1]
PL9 (2): CD191_13735 [AWV36716.1]; CD191_17270 [AWV34223.1]
PL11 (1): CD191_19380 [AWV36810.1]
PL12 (1): CD191_07700 [AWV32504.1]
PL15 (1): CD191_10400 [AWV32994.1]
PL17 (1): CD191_10395 [AWV32993.1]
PL26 (1): CD191_07655 [AWV36609.1]
PL33 (1): CD191_06830 [AWV32349.1]
PLnc (2): CD191_09115 [AWV32765.1]; CD191_07670 (fragment) [AWV32499.1]
CE2 (1): CD191_18660 [AWV34476.1]
CE4 (8): CD191_04860 [AWV36572.1]; CD191_07985 [AWV32559.1]; CD191_16390 [AWV34064.1]; CD191_17990 [AWV34352.1]; CD191_29350 [AWV36382.1]; CD191_04570 [AWV36566.1]; CD191_27015 (PdaB) [AWV35954.1]; CD191_03240 [AWV31722.1]
CE7 (1): CD191_07965 [AWV32555.1]
CE8 (2): CD191_09635 [AWV32857.1]; CD191_09095 [AWV32761.1]
CE9 (3): CD191_19080 (NagA) [AWV34550.1]; CD191_24785 (NagA) [AWV35591.1]; CD191_22065 [AWV35101.1]
CE12 (3): CD191_09590 [AWV32848.1]; CD191_09305 [AWV32802.1]; CD191_12300 [AWV33334.1]
CE12+PL11 (1): CD191_09565 [AWV36635.1]
CE14 (1): CD191_20210 (Bshb1) [AWV34759.1]
CBM6+GH28 (1): CD191_19445 [AWV34615.1]
CBM6+GH3+CBM6+CBM6+GH30 (1): CD191_24975 [AWV35627.1]
CBM9 (1): CD191_09470 [AWV32829.1]
CBM9+GH136 (1): CD191_15155 [AWV33845.1]
CBM22+CBM22+CBM22+GH10+CBM9 (1): CD191_07295 [AWV32435.1]
CBM25+CBM35+CBM26+GH13 (1): CD191_26640 [AWV35903.1]
CBM30+GH9+CBM3 (1): CD191_15205 [AWV33854.1]
CBM32 (1): CD191_04795 [AWV31987.1]
CBM32+CBM32+CBM51+CBM51+CBM51 (1): CD191_29235 [AWV36362.1]
CBM32+CBM32+GH87 (1): CD191_14335 [AWV33697.1]
CBM32+CBM35+CBM32+GH87 (1): CD191_11270 [AWV33149.1]
CBM32+GH53 (1): CD191_20745 [AWV34857.1]
CBM34+GH13 (3): CD191_25340 [AWV35692.1]; CD191_26165 [AWV36908.1]; CD191_08510 [AWV32655.1]
CBM35+CBM35+GH26 (1): CD191_07045 [AWV32388.1]
CBM35+GH26+CBM3 (1): CD191_18545 [AWV34454.1]
CBM41+CBM41+CBM48+GH13+CBM41+CBM48+GH13 (1): CD191_08505 [AWV32654.1]
CBM48+GH13 (2): CD191_01730 (PulA) [AWV31445.1]; CD191_16425 [AWV34070.1]
CBM48+GH13+CBM41 (1): CD191_08115 (PulA) [AWV32583.1]
CBM50 (5): CD191_29855 [AWV36476.1]; CD191_16395 [AWV34065.1]; CD191_26855 [AWV35942.1]; CD191_24050 (fragment) [AWV35460.1]; CD191_16715 [AWV34120.1]
CBM50+CBM50 (2): CD191_23880 [AWV35426.1]; CD191_10015 [AWV32925.1]
CBM54 (1): CD191_08420 [AWV32637.1]
CBM54+GH16+CBM4+CBM4+CBM4+CBM4+CBM4 (1): CD191_25445 [AWV35711.1]
CBM54+GH26+CBM23+CBM59+CBM59 (1): CD191_01250 [AWV31354.1]
CBM54+GH43 (1): CD191_07765 [AWV32517.1]
CBM56 (1): CD191_19855 [AWV34692.1]
CBM66 (1): CD191_12740 (fragment) [AWV33414.1]
CBM66+CBM66+GH32+CBM66+CBM13 (1): CD191_07155 [AWV32409.1]
CBM67 (1): CD191_15115 (fragment) [AWV33837.1]
CBM70+PL8+PL8+CBM96 (1): CD191_07740 [AWV32512.1]
CBM96+CBM32+PL44 (1): CD191_10360 [AWV36650.1]
CBM108 (1): CD191_07190 [AWV32416.1]
CBMnc+GH78 (1): CD191_15120 (fragment) [AWV33838.1]
CBMnc+GH87 (1): CD191_05620 [AWV32140.1]

Together, these records describe Paenibacillus odorifer CBA7130.